D-Alanine metabolism in Caldicellulosiruptor kronotskyensis (strain DSM 18902 / VKM B-2412 / 2002)
Subsystem of Path2Models BMID000000141837, a genome-scale metabolic model of Caldicellulosiruptor kronotskyensis (strain DSM 18902 / VKM B-2412 / 2002). It holds 3 reactions and 5 genes.
The model assigns no subsystems; reactions are grouped by the KEGG pathway of their KEGG reaction, so a group may be only a fragment of its pathway. Arrows are two-way because the pipeline did not curate directions.

1. D-alanine:D-alanine ligase (ADP-forming), EC 6.3.2.4
   H(+) + D-alanyl-D-alanine + ADP + phosphate <=> 2 D-alanine zwitterion + ATP  (intracellular)
   Genes: Calkro_0619 or MetaCyc_GI5C_634_MONOMER

2. alanine racemase, EC 5.1.1.1
   D-alanine zwitterion <=> L-alanine zwitterion  (intracellular)
   Genes: Calkro_0812 or MetaCyc_GI5C_834_MONOMER

3. D-Alanine:2-oxoglutarate aminotransferase, EC 2.6.1.21
   pyruvate + D-glutamate <=> D-alanine zwitterion + 2-oxoglutarate  (intracellular)
   Genes: MetaCyc_GI5C_2012_MONOMER